Pinene, camphor and geraniol degradation - Sporosarcina pasteurii
KEGG pathway spae00907
Organism: Sporosarcina pasteurii (Prokaryotes > Bacteria > Bacilli > Sporosarcina)
Derived from the reference map by orthology, which does not show that the pathway is active here.
Only part of this genome's gene assignments is listed here.
Class: Metabolism > Metabolism of terpenoids and polyketides

[Reactions]
  3-Hydroxy-3-(4-methylpent-3-en-1-yl)glutaryl-CoA => 7-Methyl-3-oxo-6-octenoyl-CoA. 3-Hydroxy-3-(4-methylpent-3-en-1-yl)glutaryl-CoA <=> 7-Methyl-3-oxo-6-octenoyl-CoA + Acetate (R08090, EC 4.1.3.4). Catalysed by hydroxymethylglutaryl-CoA lyase: E2C16_08170, E2C16_10685.
  7-Methyl-3-oxo-6-octenoyl-CoA => 5-Methylhex-4-enoyl-CoA. 7-Methyl-3-oxo-6-octenoyl-CoA + CoA <=> 5-Methylhex-4-enoyl-CoA + Acetyl-CoA (R08091, EC 2.3.1.16). Catalysed by acetyl-CoA acyltransferase: E2C16_01165, E2C16_02340.
  5-Methyl-3-oxo-4-hexenoyl-CoA => 3-Methylcrotonyl-CoA. 5-Methyl-3-oxo-4-hexenoyl-CoA + CoA <=> 3-Methylcrotonyl-CoA + Acetyl-CoA (R08095, EC 2.3.1.16). Catalysed by acetyl-CoA acyltransferase: E2C16_01165, E2C16_02340.
